One subsystem of EMBL GEMs Roseivivax roseus DSM 23042, a genome-scale metabolic model of Roseivivax roseus DSM 23042: 3 reactions and 5 genes.
The model file names no subsystems; reactions are grouped by the subsystem or pathway that their identifiers have in BiGG, VMH, KEGG or MetaCyc, so a group may be only a fragment of its pathway.

reaction | equation | compartment | EC | gene rule | PMID
Glycolate oxidase | Glycolate + O2 -> Glyoxylate + Hydrogen peroxide | cytosol | 1.1.3.15 | WP_092688538.1 and WP_092688541.1 and WP_092689458.1 | -
Glyoxylate oxidase | Glyoxylate + H2O + NAD+ -> 2 H+ + NADH + Oxalate | cytosol | - | WP_092689362.1 | -
Glycine oxidase | Glycine + H2O + O2 -> Glyoxylate + Hydrogen peroxide + Ammonium | cytosol | 1.4.3.19, 1.4.3.3 | WP_092695079.1 | -

Subsystem: Glyoxylate and dicarboxylate metabolism